Xenobiotics metabolism in Clostridium sporogenes PA 3679
Subsystem of AGORA2 Clostridium sporogenes PA 3679, a genome-scale metabolic model of Clostridium sporogenes PA 3679, version 2.01. It holds 46 reactions and 28 genes.

reaction | equation | compartment | EC | gene rule | PMID
AIZLCS: 5-Amino-4-imidazole carboxylate synthase | 5-Aminoimidazole + CO2 <-> 4-Amino-5-imidazolecarboxylic acid + H+ | cytosol | - | WP_003490279.1 | -
APOR: alcophosphamide:NAD+ oxidoreductase | Aldophosphamide + H+ + NADH <-> Alcophosphamide + NAD+ | cytosol | - | WP_003494049.1 or IYC_RS08765 | -
CBZALDDH: 2-carboxybenzaldehyde dehydrogenase | H2O + NAD+ + o-Formylbenzoic acid <-> 2 H+ + NADH + Phthalate | cytosol | - | CLSPO_RS16295 [WP_003495617.1] or IYC_RS03430 | -
HOHDNTH: 2-Hydroxy-6-oxo-6-(2-carboxyphenyl)-hexa-2,4-dienoate hydrolase | 2-Hydroxy-6-oxo-6-(2-carboxyphenyl)-hexa-2,4-dienoate + H2O <-> H+ + 2-Oxopent-4-enoate + Phthalate | cytosol | - | IYC_RS10730 | -
HOAPHDBH: 2-Hydroxy-6-oxo-(2-aminophenyl)-hexa-2,4-dienoate benzoylhydrolase | 2-Hydroxy-6-oxo-(2-aminophenyl)-hexa-2,4-dienoate + H2O <-> anthranilate + H+ + 2-Oxopent-4-enoate | cytosol | - | IYC_RS10730 | -
HOODAH: 2-Hydroxy-6-oxo-octa-2,4-dienoate acylhydrolase | 2-Hydroxy-6-oxo-octa-2,4-dienoate + H2O <-> H+ + 2-Oxopent-4-enoate + Propionate | cytosol | - | IYC_RS10730 | -
CHAOR: Cyclohexylamine:oxygen oxidoreductase (deaminating) | Cyclohexylamine + H2O + O2 -> Cyclohexanone + Hydrogen peroxide + Ammonium | cytosol | - | IYC_RS15085 or CLSPO_RS07430 [WP_003491040.1] | -
CHMSADC: 3-Carboxy-2-hydroxymuconate semialdehyde decarboxylase | 2-Hydroxymuconate semialdehyde + CO2 <-> 3-Carboxy-2-hydroxymuconate semialdehyde + H+ | cytosol | - | WP_003490279.1 | -
CIAH: cyclic-imide amidohydrolase (decyclicizing) | H2O + 2,5-Pyrroledione <-> H+ + Maleamate | cytosol | - | hydA [WP_003494674.1] | -
CLPMC: Bis(4-chlorophenyl)methane carboxylase | Bis(4-chlorophenyl)methane + CO2 <-> Bis(4-chlorophenyl)acetate + H+ | cytosol | - | WP_003490279.1 | -
CLPOR: cis-3-Chloro-2-propene-1-ol:NAD+ oxidoreductase | cis-3-Chloro-2-propene-1-ol + NAD+ <-> cis-3-Chloroallyl aldehyde + H+ + NADH | cytosol | - | IYC_RS08765 or WP_003494049.1 | -
CMZNH: Cyromazine hydrolase | Cyclopropylmelamine + H2O + H+ <-> N-Cyclopropylammeline + Ammonium | cytosol | - | IYC_RS12010 | -
CPAMLNH: N-Cyclopropylammeline Hydrolase | N-Cyclopropylammeline + H2O + H+ <-> N-Cyclopropylammelide + Ammonium | cytosol | - | IYC_RS12010 | -
CPALDH: N-Cyclopropylammelide Hydrolase | N-Cyclopropylammelide + H2O + H+ <-> Cyanuric acid + Cyclopropylamine | cytosol | - | IYC_RS12010 | -
DCMTHCL: Dichloromethane chloride-lyase (chloride-hydrolysing) | Dichloromethane + H2O <-> 2 Hydrochloric Acid + formaldehyde | cytosol | - | CLSPO_RS01120 [WP_003491980.1] or IYC_RS11790 | -
FALDOR: formaldehyde:NAD+ oxidoreductase (mycothiol-formylating) | formaldehyde + Mycothiol + NAD+ <-> H+ + NADH + S-Formylmycothiol | cytosol | - | IYC_RS03430 or CLSPO_RS16295 [WP_003495617.1] | -
DHFUAH: 5,6-dihydro-5-fluorouracil amidohydrolase | 5,6-Dihydro-5-fluorouracil + H2O <-> alpha-Fluoro-beta-ureidopropionic acid + H+ | cytosol | - | IYC_RS08365 or IYC_RS07170 | -
DOFCAH: 5-deoxy-5-fluorocytidine aminohydrolase | 5-Deoxy-5-fluorocytidine + H2O + H+ <-> 5-Deoxy-5-fluorouridine + Ammonium | cytosol | - | IYC_RS17275 | -
FUMNPRT: 5-fluorouridine monophosphate:diphosphate phospho-alpha-D-ribosyl-transferase | 5-Fluorouracil + H+ + 5-Phospho-alpha-D-ribose 1-diphosphate <-> 5-Fluorouridine monophosphate + Diphosphate | cytosol | - | WP_045520647.1 or WP_003496654.1 or IYC_RS05835 or IYC_RS00785 | -
HBPSSH: 2-hydroxybiphenyl-2-sulfinate sulfohydrolase | H2O + 2-(2-Hydroxyphenyl)benzenesulfinate <-> 2-Hydroxybiphenyl + H+ + Sulfite | cytosol | - | CLSPO_RS08345 [WP_003490839.1] | -
HIPDC: 2-Hydroxyisophthalate Decarboxylase | H+ + 2-Hydroxy-1,3-benzenedicarboxylic acid <-> CO2 + Salicylic acid, o-Hydroxybenzoic acid | cytosol | - | WP_003490279.1 | -
HMR_7038: Trichloroethanol:NAD+ Oxidoreductase | Chloral Hydrate + H+ + NADH -> Trichloroethanol + H2O + NAD+ | cytosol | 1.1.1.1 | IYC_RS08765 or WP_003494049.1 | -
HMSALDOR: 4-Hydroxymethylsalicylaldehyde: NAD+ Oxidoreductase | 2-Hydroxy-4-hydroxymethyl-benzaldehyde + H2O + NAD+ <-> 4-Hydroxymethylsalicylate + 2 H+ + NADH | cytosol | - | IYC_RS03430 or CLSPO_RS16295 [WP_003495617.1] | -
HNALDOR: 1-Hydroxy-2-naphthaldehyde: NAD+ Oxidoreductase | 1-Hydroxy-2-naphthaldehyde + H2O + NAD+ <-> 1-Hydroxy-2-naphthoate + 2 H+ + NADH | cytosol | - | CLSPO_RS16295 [WP_003495617.1] or IYC_RS03430 | -
HPTHOOR: 4-hydroxy-5-phenyltetrahydro-1,3-oxazin-2-one:NAD+ oxidoreductase | 4-Hydroxy-5-phenyltetrahydro-1,3-oxazin-2-one + NAD+ <-> 5-Phenyl-1,3-oxazinane-2,4-dione + H+ + NADH | cytosol | - | WP_003494049.1 or IYC_RS08765 | -
IPNE: Isopenicillin N epimerase?è | Isopenicillin N <-> Penicillin N | cytosol | - | IYC_RS14175 or CLSPO_RS12840 [WP_003393245.1] | -
IPOCHCCOAH: 4-Isopropenyl-2-oxy-cyclohexanecarboxyl-CoA Hydrolase | 4-Isopropenyl-2-ketocyclohexane-1-carboxyl-CoA + H2O <-> 3-Isopropenylpimelyl-CoA + H+ | cytosol | - | IYC_RS10730 | -
MDOCPPT: ATP:5-methyldeoxycytidine-5-phosphate phosphotransferase | ATP + Deoxy-5-methylcytidylate <-> 5-Methyldeoxycytidine diphosphate + ADP | cytosol | - | WP_003491312.1 | -
MSALDOR: 3-Methylsalicylaldehyde: NAD+ Oxidoreductase | H2O + 2-Hydroxy-3-methylbenzaldehyde + NAD+ <-> 3-Methylsalicylate + 2 H+ + NADH | cytosol | - | CLSPO_RS16295 [WP_003495617.1] or IYC_RS03430 | -
NPTHALDOR: 1-Naphthaldehyde: NAD+ Oxidoreductase | 1-Naphthaldehyde + H2O + NAD+ <-> alpha-Naphthoic acid + 2 H+ + NADH | cytosol | - | CLSPO_RS16295 [WP_003495617.1] or IYC_RS03430 | -
NPTHLTOR: 2-Naphthaldehyde: NAD+ Oxidoreductase | 2-Naphthaldehyde + H2O + NAD+ <-> beta-Naphthoic acid + 2 H+ + NADH | cytosol | - | IYC_RS03430 or CLSPO_RS16295 [WP_003495617.1] | -
OCHCCOAH: 6-oxocyclohex-1-ene-1-carbonyl-CoA hydrolase (decyclizing) | 6-Ketoxycyclohex-1-ene-1-carboxyl-CoA + 2 H2O <-> 3-Hydroxypimelyl-CoA + H+ | cytosol | - | IYC_RS10730 | -
OHTCOTH: 6-Oxo-2-hydroxy-7-(4-chlorophenyl)-3,8,8-trichloroocta-2E,4E,7E-trienoate hydrolase | 6-Oxo-2-hydroxy-7-(4-chlorophenyl)-3,8,8-trichloroocta-2E,4E,7E- trienoate + H2O <-> 2-(4-Chlorophenyl)-3,3-dichloropropenoate + H+ + 2-Hydroxy-3-chloropenta-2,4-dienoate | cytosol | - | IYC_RS10730 | -
PCNH: Penicillin hydrolase | H2O + Penicillin <-> H+ + Penicilloic acid | cytosol | - | IYC_RS08365 or IYC_RS07170 | -
PHCNOR: 2,3,4,4,6-pentahydroxychalcone:oxygen oxidoreductase | Eriodictyol chalcone + O2 <-> Bracteatin + H2O | cytosol | - | WP_045885190.1 | -
PHCOR: 2,3,4,4,6-pentahydroxychalcone:oxygen oxidoreductase | 2 Eriodictyol chalcone + O2 <-> 2 Aureusidin + 2 H2O | cytosol | - | WP_045885190.1 | -
THCOR: 2,4,4,6-tetrahydroxychalcone:oxygen oxidoreductase | Isosalipurpol + O2 <-> Aureusidin + H2O | cytosol | - | WP_045885190.1 | -
PNCLNH: Penicillin G Hydrolase | H2O + Penicillin G -> Benzylpenicilloic acid + H+ | cytosol | - | IYC_RS07170 or IYC_RS08365 | -
PPDMCOR: 2-phenyl-1,3-propanediol monocarbamate:NAD+ oxidoreductase | 2-Phenyl-1,3-propanediol monocarbamate + NAD+ <-> 3-Carbamoyl-2-phenylpropionaldehyde + H+ + NADH | cytosol | - | IYC_RS08765 or WP_003494049.1 | -
PPTHCLCNOR: 2,3,4,4,6-peptahydroxychalcone 4-O-glucoside:oxygen oxidoreductase | O2 + 2 2,3,4,4,6-Peptahydroxychalcone 4-O-glucoside <-> 2 Aureusidin 6-O-glucoside + 2 H2O | cytosol | - | WP_045885190.1 | -
THCGOR: 2,4,4,6-tetrahydroxychalcone 4-O-glucoside:oxygen oxidoreductase | O2 + 2,4,4,6-Tetrahydroxychalcone 4-O-glucoside <-> Aureusidin 6-O-glucoside + H2O | cytosol | - | WP_045885190.1 | -
PPTHCOR: 2,3,4,4,6-peptahydroxychalcone 4-O-glucoside:oxygen oxidoreductase | O2 + 2,3,4,4,6-Peptahydroxychalcone 4-O-glucoside <-> Bracteatin 6-O-glucoside + H2O | cytosol | - | WP_045885190.1 | -
SOI: Styrene-oxide isomerase | Styrene oxide <-> phenylacetaldehyde | cytosol | - | WP_003492553.1 | -
TCLPOR: trans-3-Chloro-2-propene-1-ol:NAD+ oxidoreductase | NAD+ + trans-3-Chloro-2-propene-1-ol <-> H+ + NADH + trans-3-Chloroallyl aldehyde | cytosol | - | IYC_RS08765 or WP_003494049.1 | -
TIMNPOR: 6-thioinosine 5-monophosphate:NAD+ oxidoreductase | 6-Thioinosine 5-monophosphate + H2O + NAD+ <-> 6-Thioxanthine 5-monophosphate + H+ + NADH | cytosol | - | WP_003492341.1 | -
VMCNPT: ATP:viomycin O-phosphotransferase | ATP + Viomycin <-> ADP + H+ + O-Phosphoviomycin | cytosol | - | CLSPO_RS15190 [WP_003496719.1] or IYC_RS00635 | -